Organism: Rhizobium subbaraonis. Proteins placed by automatic annotation (unreviewed entries).

Sub-pathway: (S)-dihydroorotate from bicarbonate
Step 1 of 3: carbamoyl-phosphate synthase (glutamine-hydrolyzing) (EC 6.3.5.5); glutaminase (EC 3.5.1.2). Genes: carA (SAMN05892877_11830, A0A285UVJ6)
  hydrogencarbonate + L-glutamine + 2 ATP + H2O = carbamoyl phosphate + L-glutamate + 2 ADP + phosphate + 2 H(+) [RHEA:18633]
  L-glutamine + H2O = L-glutamate + NH4(+) [RHEA:15889]
Step 1 of 3: carbamoyl-phosphate synthase (glutamine-hydrolyzing) (EC 6.3.5.5); carbamoyl-phosphate synthase (ammonia) (EC 6.3.4.16). Genes: carB (SAMN05892877_11842, A0A285UV78)
  hydrogencarbonate + L-glutamine + 2 ATP + H2O = carbamoyl phosphate + L-glutamate + 2 ADP + phosphate + 2 H(+) [RHEA:18633]
  hydrogencarbonate + NH4(+) + 2 ATP = carbamoyl phosphate + 2 ADP + phosphate + 2 H(+) [RHEA:18029]
Step 2 of 3: aspartate carbamoyltransferase (EC 2.1.3.2). Genes: pyrB (SAMN05892877_10632, A0A285UC79)
  carbamoyl phosphate + L-aspartate = N-carbamoyl-L-aspartate + phosphate + H(+) [RHEA:20013]
Step 3 of 3: dihydroorotase (EC 3.5.2.3). Genes: pyrC (SAMN05892877_108190, A0A285UHF4)
  (S)-dihydroorotate + H2O = N-carbamoyl-L-aspartate + H(+) [RHEA:24296]

Sub-pathway: orotate from (S)-dihydroorotate (quinone route)
Step 1 of 1: dihydroorotate dehydrogenase (quinone) (EC 1.3.5.2). Genes: pyrD (SAMN05892877_12140, A0A285UWB5)
  (S)-dihydroorotate + a quinone = orotate + a quinol [RHEA:30187]

Sub-pathway: UMP from orotate
Step 1 of 2: orotate phosphoribosyltransferase (EC 2.4.2.10). Genes: pyrE (SAMN05892877_11271, A0A285UQA5)
  orotidine 5'-phosphate + diphosphate = orotate + 5-phospho-alpha-D-ribose 1-diphosphate [RHEA:10380]
Step 2 of 2: orotidine-5'-phosphate decarboxylase (EC 4.1.1.23). Genes: pyrF (SAMN05892877_112158, A0A285UR74)
  orotidine 5'-phosphate + H(+) = UMP + CO2 [RHEA:11596]

Pathway: UMP biosynthesis via de novo pathway (pyrimidine metabolism) in Rhizobium subbaraonis.
